One subsystem of AGORA2 Oceanobacillus massiliensis str N diop, a genome-scale metabolic model of Oceanobacillus massiliensis str N diop, version 2.01: 9 reactions and 11 genes.
Reactions are grouped by the subsystem they have in other AGORA2 strains.

- 2 Acetyl-CoA <-> Acetoacetyl-CoA + CoA in the cytoplasm. Acetyl Coenzyme A C-Acetyltransferase (EC 2.3.1.9), encoded by OMHG_RS03650 or OMHG_RS00690 or OMHG_RS02165 or OMHG_RS01080 or OMHG_RS00690 or OMHG_RS02165 or OMHG_RS01080. Rhea 21039; KEGG R00238; MetaNetX MNXR95194.
- chorismate + L-glutamine -> anthranilate + L-glutamate + H+ + Pyruvate in the cytoplasm. anthranilate synthase (EC 4.1.3.27), encoded by OMHG_RS15745 and OMHG_RS15750. MetaNetX MNXR32743.
- anthranilate + 5-Phospho-alpha-D-ribose 1-diphosphate -> Diphosphate + N-(5-Phospho-D-ribosyl)anthranilate in the cytoplasm. anthranilate phosphoribosyltransferase (EC 2.4.2.18), encoded by OMHG_RS15755. MetaNetX MNXR68365.
- N-(5-Phospho-D-ribosyl)anthranilate <-> 1-(2-Carboxyphenylamino)-1-deoxy-D-ribulose 5-phosphate in the cytoplasm. phosphoribosylanthranilate isomerase (EC 5.3.1.24), encoded by OMHG_RS15765. MetaNetX MNXR4422.
- 1-(2-Carboxyphenylamino)-1-deoxy-D-ribulose 5-phosphate + H+ -> C-(3-Indolyl)-glycerol 3-phosphate + CO2 + H2O in the cytoplasm. indole-3-glycerol-phosphate synthase (EC 4.1.1.48), encoded by OMHG_RS15760. MetaNetX MNXR3091.
- C-(3-Indolyl)-glycerol 3-phosphate + L-serine -> Glyceraldehyde 3-phosphate + H2O + L-tryptophan in the cytoplasm. tryptophan synthase (indoleglycerol phosphate) (EC 4.2.1.20), encoded by OMHG_RS15770 and OMHG_RS15775. MetaNetX MNXR7565.
- C-(3-Indolyl)-glycerol 3-phosphate <-> Glyceraldehyde 3-phosphate + Indole in the cytoplasm. (1S,2R)-1-C-(indol-3-yl)glycerol 3-phosphate (EC 4.2.1.20), encoded by OMHG_RS15770 and OMHG_RS15775. MetaNetX MNXR9546.
- Indole + L-serine -> H2O + L-tryptophan in the cytoplasm. tryptophan synthase (indole) (EC 4.2.1.122, 4.2.1.20), encoded by OMHG_RS15770 and OMHG_RS15775.
- chorismate + Ammonium -> anthranilate + H2O + H+ + Pyruvate in the cytoplasm. anthranilate synthase 2 (EC 4.1.3.27), encoded by OMHG_RS15750 and OMHG_RS15745. MetaNetX MNXR81688.

Subsystem: Tryptophan metabolism